One subsystem of EMBL GEMs Coraliomargarita akajimensis DSM 45221, a genome-scale metabolic model of Coraliomargarita akajimensis DSM 45221: 5 reactions and 3 genes.
The model file names no subsystems; reactions are grouped by the subsystem or pathway that their identifiers have in BiGG, VMH, KEGG or MetaCyc, so a group may be only a fragment of its pathway.

1. Histidinol phosphate transaminase, EC 2.6.1.9
   L-Glutamate + 3-(Imidazol-4-yl)-2-oxopropyl phosphate -> 2-Oxoglutarate + H+ + L-Histidinol phosphate  (cytosol)
   Genes: WP_013044170.1

2. L methionine R oxide reductase  trdrd
   Reduced thioredoxin + L methionine R oxide -> H2O + L-Methionine + Oxidized thioredoxin  (cytosol)
   Genes: WP_013042671.1

3. L methionine R oxide  H2O2
   Hydrogen peroxide + L-Methionine -> H2O + L methionine R oxide  (cytosol)
   Genes: WP_013042671.1

4. L methionine S oxide reductase  H2O2
   Hydrogen peroxide + L-Methionine -> H2O + L Methionine S oxide  (cytosol)
   Genes: WP_013044298.1

5. L methionine S oxide reductase  trdrd, EC 1.8.4.13, 1.8.4.14
   Reduced thioredoxin + L Methionine S oxide -> H2O + L-Methionine + Oxidized thioredoxin  (cytosol)
   Genes: WP_013044298.1

Subsystem: Amino acids and related molecules